Ubiquinone biosynthesis in endosymbiont of Acanthamoeba UWC8

Genome GCF_000730245.1 (Alphaproteobacteria); 5 of 9 orthologous groups present.

- UbiA, 4-hydroxybenzoate polyprenyltransferase (COG0382; EC 2.5.1.39): I862_RS06780 (WP_052646533.1, 319 aa)
- UbiH, 2-polyprenyl-6-methoxyphenol hydroxylase (COG0654; EC 1.14.13.240): I862_RS02570 (WP_052646341.1, 394 aa)
- AarF, Probable protein kinase of UbiI (COG0661): I862_RS06095 (WP_052646507.1, 502 aa)
- UbiG, 2-polyprenyl-6-hydroxyphenol methylase (COG2227; EC 2.1.1.222): I862_RS00695 (WP_038537780.1, 248 aa), I862_RS05570 (WP_038539860.1, 334 aa), I862_RS06430 (WP_038540262.1, 343 aa)
- COQ7, Demethoxyubiquinone hydroxylase (COG2941; EC 1.14.99.60): I862_RS00455 (WP_038537676.1, 183 aa)
Not found in this genome: UbiC (COG3161), UbiD (COG0043), UbiX (COG0163), COQ4 (COG5031)
